EMBL GEMs Bartonella vinsonii subsp berkhoffii str Winnie: Cell Envelope Biosynthesis
Organism: Bartonella vinsonii subsp berkhoffii str Winnie
87 reactions and 24 genes.
The model file names no subsystems; reactions are grouped by the subsystem or pathway that their identifiers have in BiGG, VMH, KEGG or MetaCyc, so a group may be only a fragment of its pathway.

reaction | equation | compartment | EC | gene rule | PMID
3-oxoacyl-[acyl-carrier-protein] reductase (n-C4:0) | Acetoacetyl-ACP + H+ + NADPH <-> (3R)-3-Hydroxyacyl-[acyl-carrier protein] + NADP+ | cytosol | 1.1.1.100 | WP_010705014.1 or WP_010705025.1 | -
3-hydroxyacyl-[acyl-carrier-protein] dehydratase (n-C4:0) | (3R)-3-Hydroxyacyl-[acyl-carrier protein] -> But-2-enoyl-[acyl-carrier protein] + H2O | cytosol | 4.2.1.58 | WP_010704615.1 or WP_015398867.1 | -
Enoyl-[acyl-carrier-protein] reductase (NADH) (n-C4:0) | But-2-enoyl-[acyl-carrier protein] + H+ + NADH -> Butyryl-ACP (n-C4:0ACP) + NAD+ | cytosol | 2.3.1.- | WP_010704613.1 or WP_010704851.1 | -
3-oxoacyl-[acyl-carrier-protein] synthase (n-C6:0) | Butyryl-ACP (n-C4:0ACP) + H+ + Malonyl-[acyl-carrier protein] -> 3-Oxohexanoyl-[acyl-carrier protein] + Acyl carrier protein + CO2 | cytosol | 2.3.1.86 | WP_015398713.1 or WP_015398902.1 or WP_015399101.1 | -
3-oxoacyl-[acyl-carrier-protein] reductase (n-C6:0) | 3-Oxohexanoyl-[acyl-carrier protein] + H+ + NADPH <-> (R)-3-Hydroxyhexanoyl-[acyl-carrier protein] + NADP+ | cytosol | 2.3.1.86 | WP_010705014.1 or WP_010705025.1 | -
3-hydroxyacyl-[acyl-carrier-protein] dehydratase (n-C6:0) | (R)-3-Hydroxyhexanoyl-[acyl-carrier protein] -> H2O + Trans-Hex-2-enoyl-[acyl-carrier protein] | cytosol | 4.2.1.59 | WP_010704615.1 or WP_015398867.1 | -
Enoyl-[acyl-carrier-protein] reductase (NADH) (n-C6:0) | H+ + NADH + Trans-Hex-2-enoyl-[acyl-carrier protein] -> Hexanoyl-ACP (n-C6:0ACP) + NAD+ | cytosol | 2.3.1.- | WP_010704613.1 or WP_010704851.1 | -
3-oxoacyl-[acyl-carrier-protein] synthase (n-C8:0) | H+ + Hexanoyl-ACP (n-C6:0ACP) + Malonyl-[acyl-carrier protein] -> 3-Oxooctanoyl-[acyl-carrier protein] + Acyl carrier protein + CO2 | cytosol | 2.3.1.86 | WP_015398713.1 or WP_015398902.1 or WP_015399101.1 | -
3-oxoacyl-[acyl-carrier-protein] reductase (n-C8:0) | 3-Oxooctanoyl-[acyl-carrier protein] + H+ + NADPH <-> (R)-3-Hydroxyoctanoyl-[acyl-carrier protein] + NADP+ | cytosol | 2.3.1.86 | WP_010705014.1 or WP_010705025.1 | -
3-hydroxyacyl-[acyl-carrier-protein] dehydratase (n-C8:0) | (R)-3-Hydroxyoctanoyl-[acyl-carrier protein] -> H2O + Trans-Oct-2-enoyl-[acyl-carrier protein] | cytosol | 4.2.1.59 | WP_010704615.1 or WP_015398867.1 | -
Enoyl-[acyl-carrier-protein] reductase (NADH) (n-C8:0) | H+ + NADH + Trans-Oct-2-enoyl-[acyl-carrier protein] -> NAD+ + Octanoyl-ACP (n-C8:0ACP) | cytosol | 2.3.1.- | WP_010704613.1 or WP_010704851.1 | -
3-oxoacyl-[acyl-carrier-protein] synthase (n-C10:0) | H+ + Malonyl-[acyl-carrier protein] + Octanoyl-ACP (n-C8:0ACP) -> 3-Oxodecanoyl-[acyl-carrier protein] + Acyl carrier protein + CO2 | cytosol | 2.3.1.86 | WP_015398713.1 or WP_015398902.1 or WP_015399101.1 | -
3-oxoacyl-[acyl-carrier-protein] reductase (n-C10:0) | 3-Oxodecanoyl-[acyl-carrier protein] + H+ + NADPH <-> (R)-3-Hydroxydecanoyl-[acyl-carrier protein] + NADP+ | cytosol | 2.3.1.86 | WP_010705014.1 or WP_010705025.1 | -
3-hydroxyacyl-[acyl-carrier-protein] dehydratase (n-C10:0) | (R)-3-Hydroxydecanoyl-[acyl-carrier protein] -> H2O + Trans-Dec-2-enoyl-[acyl-carrier protein] | cytosol | 4.2.1.59 | WP_010704615.1 or WP_015398867.1 | -
Enoyl-[acyl-carrier-protein] reductase (NADH) (n-C10:0) | H+ + NADH + Trans-Dec-2-enoyl-[acyl-carrier protein] -> Decanoyl-ACP (n-C10:0ACP) + NAD+ | cytosol | 2.3.1.- | WP_010704613.1 or WP_010704851.1 | -
3-oxoacyl-[acyl-carrier-protein] synthase (n-C12:0) | Decanoyl-ACP (n-C10:0ACP) + H+ + Malonyl-[acyl-carrier protein] -> 3-Oxododecanoyl-[acyl-carrier protein] + Acyl carrier protein + CO2 | cytosol | 2.3.1.86 | WP_015398713.1 or WP_015398902.1 or WP_015399101.1 | -
3-oxoacyl-[acyl-carrier-protein] reductase (n-C12:0) | 3-Oxododecanoyl-[acyl-carrier protein] + H+ + NADPH <-> (R)-3-Hydroxydodecanoyl-[acyl-carrier protein] + NADP+ | cytosol | 2.3.1.86 | WP_010705014.1 or WP_010705025.1 | -
3-hydroxyacyl-[acyl-carrier-protein] dehydratase (n-C12:0) | (R)-3-Hydroxydodecanoyl-[acyl-carrier protein] -> H2O + Trans-Dodec-2-enoyl-[acyl-carrier protein] | cytosol | 4.2.1.59 | WP_010704615.1 or WP_015398867.1 | -
Enoyl-[acyl-carrier-protein] reductase (NADH) (n-C12:0) | H+ + NADH + Trans-Dodec-2-enoyl-[acyl-carrier protein] -> Dodecanoyl-ACP (n-C12:0ACP) + NAD+ | cytosol | 2.3.1.- | WP_010704613.1 or WP_010704851.1 | -
3-oxoacyl-[acyl-carrier-protein] synthase (n-C14:0) | Dodecanoyl-ACP (n-C12:0ACP) + H+ + Malonyl-[acyl-carrier protein] -> 3-Oxotetradecanoyl-[acyl-carrier protein] + Acyl carrier protein + CO2 | cytosol | 2.3.1.86 | WP_015398713.1 or WP_015398902.1 or WP_015399101.1 | -
3-oxoacyl-[acyl-carrier-protein] reductase (n-C14:0) | 3-Oxotetradecanoyl-[acyl-carrier protein] + H+ + NADPH <-> (R)-3-Hydroxytetradecanoyl-[acyl-carrier protein] + NADP+ | cytosol | 2.3.1.86 | WP_010705014.1 or WP_010705025.1 | -
3-hydroxyacyl-[acyl-carrier-protein] dehydratase (n-C14:0) | (R)-3-Hydroxytetradecanoyl-[acyl-carrier protein] -> H2O + Trans-Tetradec-2-enoyl-[acyl-carrier protein] | cytosol | 4.2.1.59 | WP_010704615.1 or WP_015398867.1 | -
Enoyl-[acyl-carrier-protein] reductase (NADH) (n-C14:0) | H+ + NADH + Trans-Tetradec-2-enoyl-[acyl-carrier protein] -> Myristoyl-ACP (n-C14:0ACP) + NAD+ | cytosol | 2.3.1.- | WP_010704613.1 or WP_010704851.1 | -
3-oxoacyl-[acyl-carrier-protein] synthase (n-C16:0) | H+ + Malonyl-[acyl-carrier protein] + Myristoyl-ACP (n-C14:0ACP) -> 3-Oxohexadecanoyl-[acyl-carrier protein] + Acyl carrier protein + CO2 | cytosol | 2.3.1.86 | WP_015398713.1 or WP_015398902.1 or WP_015399101.1 | -
3-oxoacyl-[acyl-carrier-protein] reductase (n-C16:0) | 3-Oxohexadecanoyl-[acyl-carrier protein] + H+ + NADPH <-> R-3-hydroxypalmitoyl-[acyl-carrier protein] + NADP+ | cytosol | 2.3.1.86 | WP_010705014.1 or WP_010705025.1 | -
3-hydroxyacyl-[acyl-carrier-protein] dehydratase (n-C16:0) | R-3-hydroxypalmitoyl-[acyl-carrier protein] -> H2O + Trans-Hexadec-2-enoyl-[acyl-carrier protein] | cytosol | 4.2.1.59 | WP_010704615.1 or WP_015398867.1 | -
Enoyl-[acyl-carrier-protein] reductase (NADH) (n-C16:0) | H+ + NADH + Trans-Hexadec-2-enoyl-[acyl-carrier protein] -> NAD+ + Palmitoyl-ACP (n-C16:0ACP) | cytosol | 1.3.1.9 | WP_010704613.1 or WP_010704851.1 | -
3-oxoacyl-[acyl-carrier-protein] synthase (n-C18:0) | H+ + Malonyl-[acyl-carrier protein] + Palmitoyl-ACP (n-C16:0ACP) -> 3-Oxooctadecanoyl-[acyl-carrier protein] + Acyl carrier protein + CO2 | cytosol | 2.3.1.41 | WP_015398713.1 or WP_015398902.1 or WP_015399101.1 | -
3-oxoacyl-[acyl-carrier-protein] reductase (n-C18:0) | 3-Oxooctadecanoyl-[acyl-carrier protein] + H+ + NADPH <-> (R)-3-Hydroxyoctadecanoyl-[acyl-carrier protein] + NADP+ | cytosol | 1.1.1.100 | WP_010705014.1 or WP_010705025.1 | -
3-hydroxyacyl-[acyl-carrier-protein] dehydratase (n-C18:0) | (R)-3-Hydroxyoctadecanoyl-[acyl-carrier protein] -> H2O + Trans-octadec-2-enoyl-[acyl-carrier protein] | cytosol | 4.2.1.61 | WP_010704615.1 or WP_015398867.1 | -
Enoyl-[acyl-carrier-protein] reductase (NADH) (n-C18:0) | H+ + NADH + Trans-octadec-2-enoyl-[acyl-carrier protein] -> NAD+ + Octadecanoyl-ACP (n-C18:0ACP) | cytosol | 1.3.1.9 | WP_010704613.1 or WP_010704851.1 | -
Enoyl-[acyl-carrier-protein] reductase (NADPH) (n-C18:0) | H+ + NADPH + Trans-octadec-2-enoyl-[acyl-carrier protein] -> NADP+ + Octadecanoyl-ACP (n-C18:0ACP) | cytosol | 1.3.1.10 | WP_010704613.1 or WP_010704851.1 | -
Acyl-[acyl-carrier-protein] synthetase (n-C14:0) | Acyl carrier protein + ATP + Tetradecanoate (n-C14:0) -> AMP + Myristoyl-ACP (n-C14:0ACP) + Diphosphate | cytosol | 6.2.1.20 | - | -
Acyl-[acyl-carrier-protein] synthetase  (n-C14:1) | Acyl carrier protein + ATP + Tetradecenoate (n-C14:1) -> AMP + Diphosphate + Cis-tetradec-7-enoyl-[acyl-carrier protein] (n-C14:1) | cytosol | 6.2.1.20 | - | -
3-oxoacyl-[acyl-carrier-protein] synthase (n-C16:1) | H+ + Malonyl-[acyl-carrier protein] + Cis-tetradec-7-enoyl-[acyl-carrier protein] (n-C14:1) -> 3-oxo-cis-palm-9-eoyl-[acyl-carrier protein] + Acyl carrier protein + CO2 | cytosol | 2.3.1.41 | WP_015398713.1 or WP_015398902.1 or WP_015399101.1 | -
3-oxoacyl-[acyl-carrier-protein] reductase (n-C16:1) | 3-oxo-cis-palm-9-eoyl-[acyl-carrier protein] + H+ + NADPH -> (R)-3-hydroxy-cis-palm-9-eoyl-[acyl-carrier protein] + NADP+ | cytosol | 1.1.1.100 | WP_010705014.1 or WP_010705025.1 | -
3-hydroxyacyl-[acyl-carrier-protein] dehydratase (n-C16:1) | (R)-3-hydroxy-cis-palm-9-eoyl-[acyl-carrier protein] -> H2O + Trans-3-cis-9-palmitoleoyl-[acyl-carrier protein] | cytosol | 4.2.1.61 | WP_010704615.1 or WP_015398867.1 | -
Enoyl-[acyl-carrier-protein] reductase (NADH) (n-C16:1) | H+ + NADH + Trans-3-cis-9-palmitoleoyl-[acyl-carrier protein] -> Cis-hexadec-9-enoyl-[acyl-carrier protein] (n-C16:1) + NAD+ | cytosol | 1.3.1.9 | WP_010704613.1 or WP_010704851.1 | -
3-oxoacyl-[acyl-carrier-protein] synthase (n-C18:1) | H+ + Cis-hexadec-9-enoyl-[acyl-carrier protein] (n-C16:1) + Malonyl-[acyl-carrier protein] -> 3-oxo-cis-vacc-11-enoyl-[acyl-carrier protein] + Acyl carrier protein + CO2 | cytosol | 2.3.1.179 | WP_015398713.1 or WP_015398902.1 or WP_015399101.1 | -
3-oxoacyl-[acyl-carrier-protein] reductase (n-C18:1) | 3-oxo-cis-vacc-11-enoyl-[acyl-carrier protein] + H+ + NADPH -> (R)-3-hydroxy-cis-vacc-11-enoyl-[acyl-carrier protein] + NADP+ | cytosol | 1.1.1.100 | WP_010705014.1 or WP_010705025.1 | -
3-hydroxyacyl-[acyl-carrier-protein] dehydratase (n-C18:1) | (R)-3-hydroxy-cis-vacc-11-enoyl-[acyl-carrier protein] -> H2O + Trans-3-cis-11-vacceoyl-[acyl-carrier protein] | cytosol | 4.2.1.61 | WP_010704615.1 or WP_015398867.1 | -
Enoyl-[acyl-carrier-protein] reductase (NADH) (n-C18:1) | H+ + NADH + Trans-3-cis-11-vacceoyl-[acyl-carrier protein] -> NAD+ + Cis-octadec-11-enoyl-[acyl-carrier protein] (n-C18:1) | cytosol | 1.3.1.9 | WP_010704613.1 or WP_010704851.1 | -
Enoyl-[acyl-carrier-protein] reductase (NADPH) (n-C18:1) | H+ + NADPH + Trans-3-cis-11-vacceoyl-[acyl-carrier protein] -> NADP+ + Cis-octadec-11-enoyl-[acyl-carrier protein] (n-C18:1) | cytosol | 1.3.1.10 | WP_010704613.1 or WP_010704851.1 | -
Acyl-[acyl-carrier-protein] synthetase  (n-C16:0) | Acyl carrier protein + ATP + Hexadecanoate (n-C16:0) -> AMP + Palmitoyl-ACP (n-C16:0ACP) + Diphosphate | cytosol | 6.2.1.20 | - | -
Acyl-[acyl-carrier-protein] synthetase  (n-C18:0) | Acyl carrier protein + ATP + Octadecanoate (n-C18:0) -> AMP + Octadecanoyl-ACP (n-C18:0ACP) + Diphosphate | cytosol | 6.2.1.20 | - | -
Enoyl-[acyl-carrier-protein] reductase (NADPH) (n-C16:1) | H+ + NADPH + Trans-3-cis-9-palmitoleoyl-[acyl-carrier protein] -> Cis-hexadec-9-enoyl-[acyl-carrier protein] (n-C16:1) + NADP+ | cytosol | 1.3.1.10 | WP_010704613.1 or WP_010704851.1 | -
Enoyl-[acyl-carrier-protein] reductase (NADPH) (n-C16:0) | H+ + NADPH + Trans-Hexadec-2-enoyl-[acyl-carrier protein] -> NADP+ + Palmitoyl-ACP (n-C16:0ACP) | cytosol | 1.3.1.10 | WP_010704613.1 or WP_010704851.1 | -
Enoyl-[acyl-carrier-protein] reductase (NADPH) (n-C14:0) | H+ + NADPH + Trans-Tetradec-2-enoyl-[acyl-carrier protein] -> Myristoyl-ACP (n-C14:0ACP) + NADP+ | cytosol | 2.3.1.86 | WP_010704613.1 or WP_010704851.1 | -
Enoyl-[acyl-carrier-protein] reductase (NADPH) (n-C12:0) | H+ + NADPH + Trans-Dodec-2-enoyl-[acyl-carrier protein] -> Dodecanoyl-ACP (n-C12:0ACP) + NADP+ | cytosol | 2.3.1.86 | WP_010704613.1 or WP_010704851.1 | -
Enoyl-[acyl-carrier-protein] reductase (NADPH) (n-C10:0) | H+ + NADPH + Trans-Dec-2-enoyl-[acyl-carrier protein] -> Decanoyl-ACP (n-C10:0ACP) + NADP+ | cytosol | 2.3.1.86 | WP_010704613.1 or WP_010704851.1 | -
Trans-2-decenoyl-ACP isomerase | Trans-Dec-2-enoyl-[acyl-carrier protein] <-> Cis-dec-3-enoyl-[acyl-carrier protein] (n-C10:1) | cytosol | - | WP_010704615.1 or WP_015398867.1 | -
3-oxoacyl-[acyl-carrier-protein] synthase (n-C12:1) | Cis-dec-3-enoyl-[acyl-carrier protein] (n-C10:1) + H+ + Malonyl-[acyl-carrier protein] -> 3-oxo-cis-dodec-5-enoyl-[acyl-carrier protein] + Acyl carrier protein + CO2 | cytosol | 2.3.1.41 | WP_015398713.1 or WP_015398902.1 or WP_015399101.1 | -
3-oxoacyl-[acyl-carrier-protein] reductase (n-C12:1) | 3-oxo-cis-dodec-5-enoyl-[acyl-carrier protein] + H+ + NADPH -> (R)-3-hydroxy-cis-dodec-5-enoyl-[acyl-carrier protein] + NADP+ | cytosol | 1.1.1.100 | WP_010705014.1 or WP_010705025.1 | -
3-hydroxyacyl-[acyl-carrier-protein] dehydratase (n-C12:1) | (R)-3-hydroxy-cis-dodec-5-enoyl-[acyl-carrier protein] -> H2O + Trans-3-cis-5-dodecenoyl-[acyl-carrier protein] | cytosol | 4.2.1.61 | WP_010704615.1 or WP_015398867.1 | -
Enoyl-[acyl-carrier-protein] reductase (NADH) (n-C12:1) | H+ + NADH + Trans-3-cis-5-dodecenoyl-[acyl-carrier protein] -> Cis-dodec-5-enoyl-[acyl-carrier protein] (n-C12:1) + NAD+ | cytosol | 1.3.1.9 | WP_010704613.1 or WP_010704851.1 | -
3-oxoacyl-[acyl-carrier-protein] synthase (n-C14:1) | Cis-dodec-5-enoyl-[acyl-carrier protein] (n-C12:1) + H+ + Malonyl-[acyl-carrier protein] -> 3-oxo-cis-myristol-7-eoyl-[acyl-carrier protein] + Acyl carrier protein + CO2 | cytosol | 2.3.1.41 | WP_015398713.1 or WP_015398902.1 or WP_015399101.1 | -
3-oxoacyl-[acyl-carrier-protein] reductase (n-C14:1) | 3-oxo-cis-myristol-7-eoyl-[acyl-carrier protein] + H+ + NADPH -> (R)-3-hydroxy-cis-myristol-7-eoyl-[acyl-carrier protein] + NADP+ | cytosol | 1.1.1.100 | WP_010705014.1 or WP_010705025.1 | -
3-hydroxyacyl-[acyl-carrier-protein] dehydratase (n-C14:1) | (R)-3-hydroxy-cis-myristol-7-eoyl-[acyl-carrier protein] -> H2O + Trans-3-cis-7-myristoleoyl-[acyl-carrier protein] | cytosol | 4.2.1.61 | WP_010704615.1 or WP_015398867.1 | -
Enoyl-[acyl-carrier-protein] reductase (NADH) (n-C14:1) | H+ + NADH + Trans-3-cis-7-myristoleoyl-[acyl-carrier protein] -> NAD+ + Cis-tetradec-7-enoyl-[acyl-carrier protein] (n-C14:1) | cytosol | 1.3.1.9 | WP_010704613.1 or WP_010704851.1 | -
Enoyl-[acyl-carrier-protein] reductase (NADPH) (n-C14:1) | H+ + NADPH + Trans-3-cis-7-myristoleoyl-[acyl-carrier protein] -> NADP+ + Cis-tetradec-7-enoyl-[acyl-carrier protein] (n-C14:1) | cytosol | 1.3.1.10 | WP_010704613.1 or WP_010704851.1 | -
Enoyl-[acyl-carrier-protein] reductase (NADPH) (n-C12:1) | H+ + NADPH + Trans-3-cis-5-dodecenoyl-[acyl-carrier protein] -> Cis-dodec-5-enoyl-[acyl-carrier protein] (n-C12:1) + NADP+ | cytosol | 1.3.1.10 | WP_010704613.1 or WP_010704851.1 | -
Enoyl-[acyl-carrier-protein] reductase (NADPH) (n-C8:0) | H+ + NADPH + Trans-Oct-2-enoyl-[acyl-carrier protein] -> NADP+ + Octanoyl-ACP (n-C8:0ACP) | cytosol | 2.3.1.86 | WP_010704613.1 or WP_010704851.1 | -
Enoyl-[acyl-carrier-protein] reductase (NADPH) (n-C6:0) | H+ + NADPH + Trans-Hex-2-enoyl-[acyl-carrier protein] -> Hexanoyl-ACP (n-C6:0ACP) + NADP+ | cytosol | 2.3.1.86 | WP_010704613.1 or WP_010704851.1 | -
Enoyl-[acyl-carrier-protein] reductase (NADPH) (n-C4:0) | But-2-enoyl-[acyl-carrier protein] + H+ + NADPH -> Butyryl-ACP (n-C4:0ACP) + NADP+ | cytosol | 2.3.1.86 | WP_010704613.1 or WP_010704851.1 | -
D-alanine-D-alanine ligase (reversible) | 2 D-Alanine + ATP <-> ADP + D-Alanyl-D-alanine + H+ + Phosphate | cytosol | 6.3.2.4 | WP_010705427.1 | -
UDP-N-acetylmuramoyl-L-alanyl-D-glutamyl-meso-2,6-diaminopimeloyl-D-alanyl-D-alanine synthetase | D-Alanyl-D-alanine + ATP + UDP-N-acetylmuramoyl-L-alanyl-D-gamma-glutamyl-meso-2,6-diaminopimelate -> ADP + H+ + Phosphate + UDP-N-acetylmuramoyl-L-alanyl-D-glutamyl-meso-2,6-diaminopimeloyl-D-alanyl-D-alanine | cytosol | 6.3.2.10 | WP_015399194.1 | -
Phospho-N-acetylmuramoyl-pentapeptide-transferase (meso-2,6-diaminopimelate) | Undecaprenyl phosphate + UDP-N-acetylmuramoyl-L-alanyl-D-glutamyl-meso-2,6-diaminopimeloyl-D-alanyl-D-alanine -> Undecaprenyl-diphospho-N-acetylmuramoyl-L-alanyl-D-glutamyl-meso-2,6-diaminopimeloyl-D-alanyl-D-alanine + UMP | cytosol | 2.7.8.13 | WP_010705433.1 | -
UDP-N-acetylglucosamine-N-acetylmuramyl-(pentapeptide)pyrophosphoryl-undecaprenol N-acetylglucosamine transferase | UDP-N-acetyl-D-glucosamine + Undecaprenyl-diphospho-N-acetylmuramoyl-L-alanyl-D-glutamyl-meso-2,6-diaminopimeloyl-D-alanyl-D-alanine -> H+ + Undecaprenyl-diphospho-N-acetylmuramoyl-(N-acetylglucosamine)-L-ala-D-glu-meso-2,6-diaminopimeloyl-D-ala-D-ala + UDP | cytosol | 2.4.1.227 | WP_015399193.1 | -
PBP substrate translocator | Undecaprenyl-diphospho-N-acetylmuramoyl-(N-acetylglucosamine)-L-ala-D-glu-meso-2,6-diaminopimeloyl-D-ala-D-ala [cytosol] <-> Undecaprenyl-diphospho-N-acetylmuramoyl-(N-acetylglucosamine)-L-ala-D-glu-meso-2,6-diaminopimeloyl-D-ala-D-ala [extracellular space] | several | - | - | -
Ethanolamine ammonia-lyase | Ethanolamine -> Acetaldehyde + Ammonium | cytosol | 4.3.1.7 | - | -
Fatty-acid-CoA thioesterase (tetradecanoate) | H2O + Tetradecanoyl-CoA (n-C14:0CoA) -> CoA + H+ + Tetradecanoate (n-C14:0) | cytosol | 3.1.2.2 | - | -
Fatty-acid-CoA ligase (tetradecenoate transport via vectoral Co-A coupling) | ATP [cytosol] + CoA [cytosol] + H+ [periplasm] + Tetradecenoate (n-C14:1) [periplasm] -> AMP [cytosol] + H+ [cytosol] + Diphosphate [cytosol] + Tetradecenoyl-CoA (n-C14:1CoA) [cytosol] | several | - | - | -
Fatty-acid-CoA ligase (hexadecanoate transport via vectoral Co-A coupling) | ATP [cytosol] + CoA [cytosol] + H+ [periplasm] + Hexadecanoate (n-C16:0) [periplasm] -> AMP [cytosol] + H+ [cytosol] + Palmitoyl-CoA (n-C16:0CoA) [cytosol] + Diphosphate [cytosol] | several | - | - | -
Fatty-acid-CoA ligase (octadecanoate transport via vectoral Co-A coupling) | ATP [cytosol] + CoA [cytosol] + H+ [periplasm] + Octadecanoate (n-C18:0) [periplasm] -> AMP [cytosol] + H+ [cytosol] + Diphosphate [cytosol] + Stearoyl-CoA (n-C18:0CoA) [cytosol] | several | - | - | -
Fatty-acid-CoA ligase (octadecenoate transport via vectoral Co-A coupling) | ATP [cytosol] + CoA [cytosol] + H+ [periplasm] + Octadecenoate (n-C18:1) [periplasm] -> AMP [cytosol] + H+ [cytosol] + Octadecenoyl-CoA (n-C18:1CoA) [cytosol] + Diphosphate [cytosol] | several | - | - | -
Glucosamine-1-phosphate N-acetyltransferase | Acetyl-CoA + D-Glucosamine 1-phosphate -> N-Acetyl-D-glucosamine 1-phosphate + CoA + H+ | cytosol | 2.3.1.157 | WP_010705157.1 | -
UDP-N-acetylglucosamine diphosphorylase | N-Acetyl-D-glucosamine 1-phosphate + H+ + UTP -> Diphosphate + UDP-N-acetyl-D-glucosamine | cytosol | 2.7.7.23 | WP_010705157.1 | -
UDP-N-acetylglucosamine 1-carboxyvinyltransferase | Phosphoenolpyruvate + UDP-N-acetyl-D-glucosamine -> Phosphate + UDP-N-acetyl-3-O-(1-carboxyvinyl)-D-glucosamine | cytosol | 2.5.1.7 | WP_015399363.1 | -
UDP-N-acetylenolpyruvoylglucosamine reductase | H+ + NADPH + UDP-N-acetyl-3-O-(1-carboxyvinyl)-D-glucosamine -> NADP+ + UDP-N-acetylmuramate | cytosol | 1.3.1.98 | WP_010705428.1 | -
UDP-N-acetylmuramoyl-L-alanine synthetase | L-Alanine + ATP + UDP-N-acetylmuramate -> ADP + H+ + Phosphate + UDP-N-acetylmuramoyl-L-alanine | cytosol | 6.3.2.8 | WP_010705429.1 | -
UDP-N-acetylmuramoyl-L-alanyl-D-glutamate synthetase | ATP + D-Glutamate + UDP-N-acetylmuramoyl-L-alanine -> ADP + H+ + Phosphate + UDP-N-acetylmuramoyl-L-alanyl-D-glutamate | cytosol | 6.3.2.9 | WP_010705432.1 | -
UDP-N-acetylmuramoyl-L-alanyl-D-glutamyl-meso-2,6-diaminopimelate synthetase | Meso-2,6-Diaminoheptanedioate + ATP + UDP-N-acetylmuramoyl-L-alanyl-D-glutamate -> ADP + H+ + Phosphate + UDP-N-acetylmuramoyl-L-alanyl-D-gamma-glutamyl-meso-2,6-diaminopimelate | cytosol | 6.3.2.13 | WP_015399195.1 | -
Glutamine-fructose-6-phosphate transaminase | D-Fructose 6-phosphate + L-Glutamine -> D-Glucosamine 6-phosphate + L-Glutamate | cytosol | 2.6.1.16 | WP_015399141.1 | -
Phosphoglucosamine mutase | D-Glucosamine 1-phosphate <-> D-Glucosamine 6-phosphate | cytosol | 5.4.2.10 | WP_010705768.1 | -
Glutamate racemase | D-Glutamate <-> L-Glutamate | cytosol | 5.1.1.3 | WP_010705683.1 | -
Myo-inositol 1-phosphatase | H2O + 1D-myo-Inositol 1-phosphate -> Myo-Inositol + Phosphate | cytosol | 3.1.3.25 | WP_015399380.1 | -
Undecaprenyl-diphosphatase | H2O + Undecaprenyl diphosphate -> H+ + Phosphate + Undecaprenyl phosphate | cytosol | - | WP_010705023.1 | -

Genes: WP_010704615.1, WP_015398867.1, WP_010705014.1, WP_010705025.1, WP_015398713.1, WP_015398902.1, WP_015399101.1, WP_010705427.1, WP_010704613.1, WP_010704851.1, WP_010705157.1, WP_015399141.1, WP_010705683.1, WP_015399380.1, WP_010705433.1, WP_010705768.1, WP_015399195.1, WP_015399363.1, WP_015399193.1, WP_010705432.1, WP_010705429.1, WP_010705428.1, WP_010705023.1, WP_015399194.1